A KEGG organism pathway
Organism: Acidiferrobacter thiooxydans (Prokaryotes > Bacteria > other Gammaproteobacteria > Acidiferrobacter)
Projected from a reference pathway through KEGG orthologs, so not all of it need apply to this organism.
Only part of this genome's gene assignments is listed here.

## Reactions
  L-Glutamate => L-Glutamyl 5-phosphate. ATP + L-Glutamate <=> ADP + L-Glutamyl 5-phosphate (R00239, EC 2.7.2.11). Catalysed by glutamate 5-kinase: proB (A9R16_011325).
  L-Glutamyl 5-phosphate => L-Glutamate 5-semialdehyde. L-Glutamate 5-semialdehyde + Orthophosphate + NADP+ <=> L-Glutamyl 5-phosphate + NADPH + H+ (R03313, EC 1.2.1.41). Catalysed by glutamate-5-semialdehyde dehydrogenase: A9R16_013445.

The pathway described above: Carbapenem biosynthesis - Acidiferrobacter thiooxydans
KEGG pathway aty00332
Class: Metabolism > Biosynthesis of other secondary metabolites
